EMBL GEMs Vibrio metschnikovii CIP 69 14: Lipopolysaccharide Biosynthesis / Recycling
Organism: Vibrio metschnikovii CIP 69 14
53 reactions and 31 genes.
The model file names no subsystems; reactions are grouped by the subsystem or pathway that their identifiers have in BiGG, VMH, KEGG or MetaCyc, so a group may be only a fragment of its pathway.

- ATP [cytosol] + H2O [cytosol] + KDO(2)-lipid IV(A) [periplasm] → ADP [cytosol] + H+ [cytosol] + Phosphate [cytosol] + KDO(2)-lipid IV(A) [extracellular space]. KDO(2)-lipid IV A transport via ABC system (periplasm to extracellular), encoded by lptB and lptF and lptG and lptA and lptC.
- D-Arabinose 5-phosphate + H2O + Phosphoenolpyruvate → 3-Deoxy-D-manno-octulosonate 8-phosphate + Phosphate in the cytosol. 3-deoxy -D-manno-octulosonic -acid 8-phosphate synthase (EC 2.5.1.55), encoded by kdsA.
- H2O + 3-Deoxy-D-manno-octulosonate 8-phosphate → 3-Deoxy-D-manno-2-octulosonate + Phosphate in the cytosol. 3-deoxy-manno-octulosonate-8-phosphatase (EC 3.1.3.45), encoded by kdsC.
- CTP + 3-Deoxy-D-manno-2-octulosonate → CMP-3-deoxy-D-manno-octulosonate + Diphosphate in the cytosol. 3-deoxy-manno-octulosonate cytidylyltransferase (EC 2.7.7.38), encoded by kdsB.
- CMP-3-deoxy-D-manno-octulosonate + 2,3,2'3'-Tetrakis(beta-hydroxymyristoyl)-D-glucosaminyl-1,6-beta-D-glucosamine 1,4'-bisphosphate → CMP + H+ + KDO-lipid IV(A) in the cytosol. 3-deoxy-D-manno-octulosonic acid transferase (EC 2.4.99.12), encoded by waaA.
- CMP-3-deoxy-D-manno-octulosonate + KDO-lipid IV(A) → CMP + H+ + KDO(2)-lipid IV(A) in the cytosol. 3-deoxy-D-manno-octulosonic acid transferase (EC 2.4.99.13), encoded by waaA.
- Dodecanoyl-ACP (n-C12:0ACP) + KDO(2)-lipid IV(A) → Acyl carrier protein + KDO(2)-lipid IV(A) with laurate in the cytosol. Endotoxin Synthesis (lauroyl transferase) (EC 2.3.1.241), encoded by DYH36_RS00425.
- (R)-3-Hydroxytetradecanoyl-[acyl-carrier protein] + UDP-N-acetyl-D-glucosamine ⇌ Acyl carrier protein + UDP-3-O-(3-hydroxytetradecanoyl)-N-acetylglucosamine in the cytosol. UDP-N-acetylglucosamine acyltransferase (EC 2.3.1.129), encoded by lpxA or (acpP and lpxA).
- H2O + UDP-3-O-(3-hydroxytetradecanoyl)-N-acetylglucosamine → Acetate + UDP-3-O-(3-hydroxytetradecanoyl)-D-glucosamine in the cytosol. UDP-3-O-acetylglucosamine deacetylase (EC 3.5.1.108), encoded by lpxC.
- (R)-3-Hydroxytetradecanoyl-[acyl-carrier protein] + UDP-3-O-(3-hydroxytetradecanoyl)-D-glucosamine → Acyl carrier protein + H+ + UDP-2,3-bis(3-hydroxytetradecanoyl)glucosamine in the cytosol. UDP-3-O-(3-hydroxymyristoyl)glucosamine acyltransferase (EC 2.3.1.191), encoded by lpxD.
- 2,3-Bis(3-hydroxytetradecanoyl)-beta-D-glucosaminyl 1-phosphate + UDP-2,3-bis(3-hydroxytetradecanoyl)glucosamine → H+ + Lipid A Disaccharide + UDP in the cytosol. Lipid A disaccaride synthase (EC 2.4.1.182), encoded by lpxB.
- ATP + Lipid A Disaccharide → ADP + H+ + 2,3,2'3'-Tetrakis(beta-hydroxymyristoyl)-D-glucosaminyl-1,6-beta-D-glucosamine 1,4'-bisphosphate in the cytosol. Tetraacyldisaccharide 4'kinase (EC 2.7.1.130), encoded by lpxK.
- H2O + UDP-2,3-bis(3-hydroxytetradecanoyl)glucosamine → 2 H+ + 2,3-Bis(3-hydroxytetradecanoyl)-beta-D-glucosaminyl 1-phosphate + UMP in the cytosol. UDP-sugar hydrolase (EC 3.6.1.54), encoded by lpxH.
- KDO(2)-lipid IV(A) with laurate + Myristoyl-ACP (n-C14:0ACP) → Acyl carrier protein + KDO(2)-lipid (A) in the cytosol. Endotoxin Synthesis (myristoyl transferase) (EC 2.3.1.243), encoded by lpxM.
- ADP-L-glycero-D-manno-heptose + KDO(2)-lipid (A) → ADP + H+ + Heptosyl-kdo2-lipidA in the cytosol. Heptosyltransferase I (LPS core synthesis) (EC 2.4), no gene assigned.
- ADP-L-glycero-D-manno-heptose + Heptosyl-kdo2-lipidA → ADP + H+ + Heptosyl-heptosyl-kdo2-lipidA in the cytosol. Heptosyltransferase II (LPS core synthesis) (EC 2), encoded by DYH36_RS00505 or waaF.
- Heptosyl-heptosyl-kdo2-lipidA + UDPglucose → H+ + UDP + Glucosyl-heptosyl-heptosyl-kdo2-lipidA in the cytosol. Glucosyltransferase (LPS core synthesis) (glucosyl-(1->4Hep1)-heptosyl-(1->3)-heptosyl-(1->5)-kdo2-lipidA), encoded by DYH36_RS00500.
- ADP-L-glycero-D-manno-heptose + Glucosyl-heptosyl-heptosyl-kdo2-lipidA → ADP + H+ + Heptosyl-glucosyl-heptosyl-heptosyl-kdo2-lipidA in the cytosol. Heptosyltransferase (LPS core synthesis) (heptosyl-(1->3Hep2)-glucosyl-(1->4Hep1)-heptosyl-(1->3)-heptosyl-(1->5)-kdo2-lipidA), no gene assigned.
- ATP [cytosol] + H2O [cytosol] + Heptosyl-glucosyl-heptosyl-heptosyl-kdo2-lipidA [cytosol] → ADP [cytosol] + H+ [cytosol] + Phosphate [cytosol] + Heptosyl-glucosyl-heptosyl-heptosyl-kdo2-lipidA [periplasm]. Geobacter metallireucens modelified lipid A transport via ABC system (periplasm), encoded by DYH36_RS13040.
- Undecaprenyl phosphate-4-amino-4-deoxy-L-arabinose + Heptosyl-glucosyl-heptosyl-heptosyl-kdo2-lipidA → Undecaprenyl phosphate + 4-Amino-4-deoxy-L-arabinose modified core oligosaccharide lipid A (G. metallireducens, variant 1) in the periplasm. 4-amino-4-deoxy-L-arabinotransferase (LPS lipid A modification, periplasmic face of membrane)), no gene assigned.
- ATP [cytosol] + H2O [cytosol] + 4-Amino-4-deoxy-L-arabinose modified core oligosaccharide lipid A (G. metallireducens, variant 1) [periplasm] → ADP [cytosol] + H+ [cytosol] + Phosphate [cytosol] + 4-Amino-4-deoxy-L-arabinose modified core oligosaccharide lipid A (G. metallireducens, variant 1) [extracellular space]. G. metallireducens core lipid A transport via ABC system (periplasm to extracellular), no gene assigned.
- Undecaprenyl phosphate [periplasm] → Undecaprenyl phosphate [cytosol]. Undecaprenyl phosphate transport (cytoplasm to periplasm), no gene assigned.
- ATP + Heptosyl-heptosyl-kdo2-lipidA → ADP + H+ + Phospho-heptosyl-heptosyl-kdo2-lipidA in the cytosol. LPS heptose kinase I (LPS core synthesis), no gene assigned.
- ADP-L-glycero-D-manno-heptose + Phospho-heptosyl-heptosyl-kdo2-lipidA → ADP + H+ + Heptosyl-phospho-heptosyl-heptosyl-kdo2-lipidA in the cytosol. Heptosyltransferase III (LPS core synthesis), no gene assigned.
- ATP + Heptosyl-phospho-heptosyl-heptosyl-kdo2-lipidA → ADP + H+ + Phospho-heptosyl-phospho-heptosyl-heptosyl-kdo2-lipidA in the cytosol. LPS heptose kinase II (LPS core synthesis), no gene assigned.
- CMP-3-deoxy-D-manno-octulosonate + Phospho-heptosyl-phospho-heptosyl-heptosyl-kdo2-lipidA → CMP + H+ + Kdo-phospho-heptosyl-phospho-heptosyl-heptosyl-kdo2-lipidA in the cytosol. 3-deoxy-D-manno-octulosonic acid transferase III (LPS core biosynthesis), no gene assigned.
- DTDP-L-rhamnose + Kdo-phospho-heptosyl-phospho-heptosyl-heptosyl-kdo2-lipidA → DTDP + H+ + Inner core oligosaccharide lipid A (E coli) in the cytosol. Rhamnosyltransferase I (LPS core biosynthesis), no gene assigned.
- Inner core oligosaccharide lipid A (E coli) + UDPglucose → Glucosyl-inner core oligosaccharide lipid A + H+ + UDP in the cytosol. Glucosyltransferase I (LPS core synthesis), encoded by DYH36_RS00490.
- Glucosyl-inner core oligosaccharide lipid A + UDPglucose → Galactosyl-glucosyl-inner core oligosaccharide lipid A + H+ + UDP in the cytosol. Galactosyltransferase I (LPS core synthesis), no gene assigned.
- Galactosyl-glucosyl-inner core oligosaccharide lipid A + UDPglucose → Glucosyl-galactosyl-glucosyl-inner core oligosaccharide lipid A + H+ + UDP in the cytosol. Glucosyltransferase II (LPS core synthesis), no gene assigned.
- Glucosyl-galactosyl-glucosyl-inner core oligosaccharide lipid A + UDPglucose → Glucosyl-glucosyl-galactosyl-glucosyl-inner core oligosaccharide lipid A + H+ + UDP in the cytosol. Glucosyltransferase III (LPS core synthesis), no gene assigned.
- ADP-L-glycero-D-manno-heptose + Glucosyl-glucosyl-galactosyl-glucosyl-inner core oligosaccharide lipid A → ADP + Core oligosaccharide lipid A + H+ in the cytosol. Heptosyltransferase IV (LPS core synthesis) (EC 2.4.1.56), no gene assigned.
- ATP [cytosol] + Core oligosaccharide lipid A [cytosol] + H2O [cytosol] → ADP [cytosol] + H+ [cytosol] + Phosphate [cytosol] + Core oligosaccharide lipid A [periplasm]. Core oligosaccharide lipid A transport via ABC system (periplasm), encoded by msbA.
- ATP [cytosol] + H2O [cytosol] + Core oligosaccharide lipid A [periplasm] → ADP [cytosol] + H+ [cytosol] + Phosphate [cytosol] + Core oligosaccharide lipid A [extracellular space]. Core oligosaccharide lipid A transport via ABC system (periplasm to extracellular), encoded by lptB and lptF and lptG and lptA and lptC.
- Core oligosaccharide lipid A + Undecaprenyl phosphate-4-amino-4-deoxy-L-arabinose → 4-Amino-4-deoxy-L-arabinose modified core oligosaccharide lipid A + Undecaprenyl phosphate in the periplasm. 4-amino-4-deoxy-L-arabinotransferase (LPS lipid A modification, periplasmic face of membrane)), no gene assigned.
- ATP [cytosol] + H2O [cytosol] + 4-Amino-4-deoxy-L-arabinose modified core oligosaccharide lipid A [periplasm] → ADP [cytosol] + H+ [cytosol] + Phosphate [cytosol] + 4-Amino-4-deoxy-L-arabinose modified core oligosaccharide lipid A [extracellular space]. Arabinose modified core oligosaccharide lipid A transport via ABC system (periplasm to extracellular), encoded by lptB and lptF and lptG and lptA and lptC.
- ATP [cytosol] + H2O [cytosol] + KDO(2)-lipid (A) [cytosol] → ADP [cytosol] + H+ [cytosol] + Phosphate [cytosol] + KDO(2)-lipid (A) [periplasm]. Lipid A transport via ABC system (periplasm), encoded by msbA or DYH36_RS13040.
- ATP [cytosol] + H2O [cytosol] + KDO(2)-lipid (A) [periplasm] → ADP [cytosol] + H+ [cytosol] + Phosphate [cytosol] + KDO(2)-lipid (A) [extracellular space]. Lipid A transport via ABC system (periplasm to extracellular), encoded by lptB and lptF and lptG and lptA and lptC.
- KDO(2)-lipid (A) + Phosphatidylethanolamine (dihexadec-9enoyl, n-C16:1) → 1,2-Diacyl-sn-glycerol (dihexadec-9-enoyl, n-C16:1) + Phosphoethanolamine KDO(2)-lipid (A) in the periplasm. Phosphoethanolamine transferase (c-C16:1), encoded by DYH36_RS08170.
- ATP [cytosol] + H2O [cytosol] + Phosphoethanolamine KDO(2)-lipid (A) [periplasm] → ADP [cytosol] + H+ [cytosol] + Phosphate [cytosol] + Phosphoethanolamine KDO(2)-lipid (A) [extracellular space]. Phosphoethanolamine lipid A transport via ABC system (periplasm to extracellular), encoded by lptB and lptF and lptG and lptA and lptC.
- KDO(2)-lipid (A) + Phosphatidylethanolamine (dioctadec-11-enoyl, n-C18:1) → 1,2-Diacyl-sn-glycerol (dioctadec-11-enoyl, n-C18:1) + Phosphoethanolamine KDO(2)-lipid (A) in the periplasm. Phosphoethanolamine transferase (c-C16:1), encoded by DYH36_RS08170.
- Cis-hexadec-9-enoyl-[acyl-carrier protein] (n-C16:1) + KDO(2)-lipid IV(A) → Acyl carrier protein + KDO(2)-lipid IV(A) with palmitoleoyl in the cytosol. Endotoxin Synthesis (palmitoleoyl ACP), no gene assigned.
- KDO(2)-lipid IV(A) with palmitoleoyl + Myristoyl-ACP (n-C14:0ACP) → Acyl carrier protein + Cold adapted KDO(2)-lipid (A) in the cytosol. Endotoxin Synthesis (myristoyl transferase), encoded by lpxM.
- ATP [cytosol] + H2O [cytosol] + Cold adapted KDO(2)-lipid (A) [cytosol] → ADP [cytosol] + H+ [cytosol] + Phosphate [cytosol] + Cold adapted KDO(2)-lipid (A) [periplasm]. Lipid (cold) A transport via ABC system (periplasm), encoded by msbA.
- ATP [cytosol] + H2O [cytosol] + Cold adapted KDO(2)-lipid (A) [periplasm] → ADP [cytosol] + H+ [cytosol] + Phosphate [cytosol] + Cold adapted KDO(2)-lipid (A) [extracellular space]. Cold lipid A transport via ABC system (periplasm to extracellular), encoded by lptB and lptF and lptG and lptA and lptC.
- Sedoheptulose 7-phosphate → D-Glycero-D-manno-heptose 7-phosphate in the cytosol. Sedoheptulose 7-phosphate isomerase (EC 5.3.1.28), encoded by lpcA or DYH36_RS02400 or DYH36_RS00340.
- ATP + D-Glycero-D-manno-heptose 7-phosphate → ADP + D-Glycero-D-manno-heptose 1,7-bisphosphate + H+ in the cytosol. D-glycero-D-manno-heptose 7-phosphate kinase, encoded by hldE.
- D-Glycero-D-manno-heptose 1,7-bisphosphate + H2O → D-Glycero-D-manno-heptose 1-phosphate + Phosphate in the cytosol. D-glycero-D-manno-heptose 1,7-bisphosphate phosphatase, encoded by gmhB.
- ATP + D-Glycero-D-manno-heptose 1-phosphate + H+ → ADP-D-glycero-D-manno-heptose + Diphosphate in the cytosol. D-glycero-D-manno-hepose 1-phosphate adenyltransferase (EC 2.7.7.70), encoded by hldE.
- ADP-D-glycero-D-manno-heptose → ADP-L-glycero-D-manno-heptose in the cytosol. ADP-D-glycero-D-manno-heptose epimerase (EC 5.1.3.20), encoded by rfaD.
- NAD+ + UDP-D-glucuronate → CO2 + NADH + UDP-4-keto-pyranose in the cytosol. UDP-glucuronate C-4'' decarboxylase (EC 1.1.1.305), no gene assigned.
- L-Glutamate + UDP-4-keto-pyranose ⇌ 2-Oxoglutarate + Uridine 5''-diphospho-{beta}-4-deoxy-4-amino-L-arabinose in the cytosol. UDP-4''-ketopentose:UDP-4-amino-4-deoxy-L-arabinose aminotransferase (EC 2.6.1.87), no gene assigned.
- Undecaprenyl phosphate-4-amino-4-deoxy-L-arabinose [cytosol] → Undecaprenyl phosphate-4-amino-4-deoxy-L-arabinose [periplasm]. Transport (cytoplasm to periplasm), no gene assigned.

Genes: lptB, lptF, lptG, lptA, lptC, rfaD, msbA, DYH36_RS00425, lpxM, DYH36_RS00490, DYH36_RS00500, DYH36_RS13040, hldE, gmhB, DYH36_RS00505, waaF, kdsB, kdsC, kdsA, lpxB, waaA, DYH36_RS08170, lpcA, DYH36_RS02400, DYH36_RS00340, lpxK, lpxD, lpxA, acpP, lpxC, lpxH